UMP biosynthesis via salvage pathway in Natrinema altunense JCM 12890

Class: Pyrimidine metabolism. Proteins placed by automatic annotation (unreviewed entries).

Sub-pathway: UMP from uracil
Step 1 of 1: uracil phosphoribosyltransferase (EC 2.4.2.9). Genes: upp (C485_13710, L9ZFD4)
  UMP + diphosphate = 5-phospho-alpha-D-ribose 1-diphosphate + uracil [RHEA:13017]

Sub-pathway: UMP from uridine
Step 1 of 1: uridine/cytidine kinase (EC 2.7.1.48). Genes: C485_06850 (L9ZLL7)
  cytidine + ATP = CMP + ADP + H(+) [RHEA:24674]
  uridine + ATP = UMP + ADP + H(+) [RHEA:16825]
